Clusters of the STRING functional association network
Organism: Oryza sativa Japonica Group

Mixed, incl. Malaria, and Degradation of the extracellular matrix: A0A0P0V749, A0A0P0VGV4, A0A0P0VJ29, A0A0P0WHB3, A0A0P0WKJ1, A0A0P0WLV7, A0A0P0WNI4, A0A0P0XB20, A0A0P0XKD7, A0A0P0XM16, A0A0P0XQ21, A0A0P0XY13, A0A0P0Y140, A0A0P0Y9M7, A3A0X6_ORYSJ, B7F194_ORYSJ, B9FDS3_ORYSJ, C7IX29_ORYSJ, HB2, HB1, Q0DB15_ORYSJ, Q0DEP6_ORYSJ, Q0DJ97_ORYSJ, Q0INL4_ORYSJ, Q0IVG4_ORYSJ, Q0JBB7_ORYSJ, Q0JH49_ORYSJ, Q2QLJ8_ORYSJ, Q2QR41_ORYSJ, Q2R4R8_ORYSJ, DRM1A, Q5VRF4_ORYSJ, Q67VB1_ORYSJ, Q67W76_ORYSJ, Q6EPJ5_ORYSJ, Q6ESH8_ORYSJ, Q6K4U9_ORYSJ, Q6YUH8_ORYSJ, Q6Z4R9_ORYSJ, Q75II4_ORYSJ, HB4, HB3, Q94LQ0_ORYSJ, Q94LQ1_ORYSJ, Q94LQ4_ORYSJ
Mixed, incl. Malaria, and Domain of unknown function DUF4371: A0A0P0VGV4, A0A0P0VJ29, A0A0P0WHB3, A0A0P0WKJ1, A0A0P0WLV7, A0A0P0WNI4, A0A0P0XB20, A0A0P0XKD7, A0A0P0XM16, A0A0P0XY13, A0A0P0Y140, A0A0P0Y9M7, A3A0X6_ORYSJ, B9FDS3_ORYSJ, HB2, HB1, Q0DEP6_ORYSJ, Q0DJ97_ORYSJ, Q0INL4_ORYSJ, Q0IVG4_ORYSJ, Q0JH49_ORYSJ, Q2QLJ8_ORYSJ, Q2R4R8_ORYSJ, DRM1A, Q5VRF4_ORYSJ, Q67W76_ORYSJ, Q6K4U9_ORYSJ, Q6YUH8_ORYSJ, Q6Z4R9_ORYSJ, Q75II4_ORYSJ, HB4, HB3
Mixed, incl. Malaria, and Domain of unknown function DUF4371: A0A0P0VGV4, A0A0P0VJ29, A0A0P0WHB3, A0A0P0WKJ1, A0A0P0WNI4, A0A0P0XKD7, A0A0P0XM16, A0A0P0XY13, A0A0P0Y140, A0A0P0Y9M7, A3A0X6_ORYSJ, B9FDS3_ORYSJ, HB2, HB1, Q0DEP6_ORYSJ, Q0DJ97_ORYSJ, Q0INL4_ORYSJ, Q0IVG4_ORYSJ, Q2QLJ8_ORYSJ, Q2R4R8_ORYSJ, DRM1A, Q67W76_ORYSJ, Q6K4U9_ORYSJ, Q6YUH8_ORYSJ, Q6Z4R9_ORYSJ, Q75II4_ORYSJ
Mixed, incl. Domain of unknown function DUF4371, and Malaria: A0A0P0VGV4, A0A0P0VJ29, A0A0P0WHB3, A0A0P0WNI4, A0A0P0XKD7, A0A0P0XM16, A0A0P0XY13, A0A0P0Y140, A0A0P0Y9M7, A3A0X6_ORYSJ, B9FDS3_ORYSJ, HB2, Q0DEP6_ORYSJ, Q0DJ97_ORYSJ, Q0INL4_ORYSJ, Q0IVG4_ORYSJ, Q2QLJ8_ORYSJ, Q2R4R8_ORYSJ, DRM1A, Q6Z4R9_ORYSJ
Mixed, incl. PWWP domain, and Glucose/Sorbosone dehydrogenase: A0A0P0VGV4, A0A0P0VJ29, A0A0P0WHB3, A0A0P0WNI4, A0A0P0XM16, A0A0P0XY13, A0A0P0Y140, A0A0P0Y9M7, A3A0X6_ORYSJ, B9FDS3_ORYSJ, Q0DEP6_ORYSJ, Q0INL4_ORYSJ, Q0IVG4_ORYSJ, Q2QLJ8_ORYSJ, Q2R4R8_ORYSJ
Domain of unknown function DUF4371, and Malaria: A0A0P0XKD7, HB2, Q0DJ97_ORYSJ, DRM1A, Q6Z4R9_ORYSJ
Mixed, incl. Collagen catabolic process, and Peptidase S8, subtilisin, Asp-active site: A0A0P0V749, A0A0P0XQ21, C7IX29_ORYSJ, Q0DB15_ORYSJ, Q0JBB7_ORYSJ, Q2QR41_ORYSJ, Q67VB1_ORYSJ, Q6EPJ5_ORYSJ, Q6ESH8_ORYSJ, Q94LQ0_ORYSJ, Q94LQ1_ORYSJ
Peptidase M10A, and Peptidase S8, subtilisin, His-active site: C7IX29_ORYSJ, Q6EPJ5_ORYSJ, Q6ESH8_ORYSJ, Q94LQ0_ORYSJ, Q94LQ1_ORYSJ
Serpin superfamily, domain 2, and Peptidase family M1 domain: A0A0N7KSP2, A0A0P0WLP5, A0A0P0WSN8, A0A0P0X259, A0A0P0X2G5, A0A0P0Y0C9, A0A0P0Y0W3, A0A0P0YDM7, Q0DJU7_ORYSJ, Q0DJU8_ORYSJ, Q0DQC3_ORYSJ, OJ1506_A04.10, OJ1051_A08.7, OsJ_032137, Q6AVN5_ORYSJ, OJ1506_A04.11, Q6YUT3_ORYSJ, OsJ_05906, SPZXA_ORYSJ, OsJ_014933, SPZ10_ORYSJ, LKHA4, OsJ_003479
Peptidase family M1 domain, and Serpin family: A0A0N7KSP2, A0A0P0Y0C9, A0A0P0Y0W3, OJ1506_A04.10, OJ1051_A08.7, OsJ_032137, Q6AVN5_ORYSJ, OJ1506_A04.11, OsJ_05906, SPZXA_ORYSJ, OsJ_014933, SPZ10_ORYSJ, LKHA4, OsJ_003479
Peptidase family M1 domain, and Serpin, conserved site: OJ1506_A04.10, OsJ_05906, SPZXA_ORYSJ, SPZ10_ORYSJ, LKHA4, OsJ_003479
Mixed, incl. Serpin (serine protease inhibitor), and Aminopeptidase N-type: A0A0N7KSP2, A0A0P0Y0C9, A0A0P0Y0W3, Q6AVN5_ORYSJ, OJ1506_A04.11, OsJ_014933
Mixed, incl. Calmodulin binding protein PICBP-like, and Serpin, conserved site: A0A0P0WLP5, A0A0P0X2G5, A0A0P0YDM7, Q0DJU7_ORYSJ, Q0DJU8_ORYSJ, Q0DQC3_ORYSJ
Mixed, incl. Peptidase family M28, and Regulation of double-strand break repair via homologous recombination: A0A0N7KIJ9, A0A0N7KP68, A0A0P0UYW6, A0A0P0V5R8, A0A0P0V7Z3, A0A0P0V830, A0A0P0VHT9, A0A0P0VZS1, A0A0P0WCM5, A0A0P0WI30, A0A0P0WK65, A0A0P0WTC2, A0A0P0WXN6, A0A0P0X4T3, A0A0P0XIF7, Q0DQ47_ORYSJ, Q0IT61_ORYSJ, Q0IXM4_ORYSJ, Q0JBP2_ORYSJ, Q0JJG1_ORYSJ, Q2QLI3_ORYSJ, Q5JKV3_ORYSJ, Q5Z7I1_ORYSJ, Q5Z956_ORYSJ, Q5ZDL5_ORYSJ, OsJ_07922, Q6K6F3_ORYSJ, Q7XW83_ORYSJ, PLA3, P0028E10.14, prx77, Q9SBW2_ORYSJ
Mixed, incl. Peptidase family M28, and Regulation of double-strand break repair via homologous recombination: A0A0N7KIJ9, A0A0N7KP68, A0A0P0UYW6, A0A0P0V5R8, A0A0P0V7Z3, A0A0P0V830, A0A0P0VHT9, A0A0P0WCM5, A0A0P0WI30, A0A0P0WTC2, A0A0P0WXN6, A0A0P0X4T3, A0A0P0XIF7, Q0IT61_ORYSJ, Q0JBP2_ORYSJ, Q0JJG1_ORYSJ, Q2QLI3_ORYSJ, Q5JKV3_ORYSJ, Q5Z7I1_ORYSJ, Q5ZDL5_ORYSJ, OsJ_07922, Q6K6F3_ORYSJ, Q7XW83_ORYSJ, PLA3, prx77, Q9SBW2_ORYSJ
Mixed, incl. Peptidase family M28, and Regulation of double-strand break repair via homologous recombination: A0A0N7KP68, A0A0P0UYW6, A0A0P0V7Z3, A0A0P0V830, A0A0P0WCM5, A0A0P0WTC2, A0A0P0WXN6, A0A0P0X4T3, Q0IT61_ORYSJ, Q0JBP2_ORYSJ, Q0JJG1_ORYSJ, Q2QLI3_ORYSJ, Q5JKV3_ORYSJ, Q5Z7I1_ORYSJ, Q5ZDL5_ORYSJ, OsJ_07922, Q6K6F3_ORYSJ, Q7XW83_ORYSJ, PLA3, Q9SBW2_ORYSJ
Mixed, incl. Glutamate carboxypeptidase 2-like, and Platelet Aggregation (Plug Formation): A0A0N7KP68, A0A0P0UYW6, A0A0P0V7Z3, A0A0P0V830, A0A0P0WTC2, Q0JBP2_ORYSJ, Q0JJG1_ORYSJ, Q2QLI3_ORYSJ, Q5ZDL5_ORYSJ, OsJ_07922, Q6K6F3_ORYSJ, Q7XW83_ORYSJ, PLA3
Platelet Aggregation (Plug Formation), and Glutamate carboxypeptidase 2-like: A0A0P0V7Z3, Q0JJG1_ORYSJ, Q2QLI3_ORYSJ, OsJ_07922, Q6K6F3_ORYSJ
Regulation of double-strand break repair via homologous recombination, and Transferrin receptor-like, dimerisation domain: A0A0N7KP68, A0A0P0UYW6, Q0JBP2_ORYSJ, Q5ZDL5_ORYSJ, PLA3
Peptidase family M28, and Berberine/berberine-like: A0A0P0WCM5, A0A0P0WXN6, A0A0P0X4T3, Q0IT61_ORYSJ, Q5JKV3_ORYSJ, Q5Z7I1_ORYSJ, Q9SBW2_ORYSJ
Mixed, incl. Calcium-dependent phospholipid binding, and Cortical actin cytoskeleton: A0A0N7KQP0, A0A0P0UZ54, A0A0P0V2T6, A0A0P0V345, A0A0P0VH42, A0A0P0VTW5, A0A0P0VZN8, A0A0P0W2C4, A0A0P0W459, A0A0P0W4Q8, A0A0P0W838, A0A0P0W864, A0A0P0WHK1, A0A0P0X2Q6, A0A0P0X8U3, A0A0P0X9P6, A0A0P0XFP2, A0A0P0XGC7, A0A0P0XLN1, A0A0P0XM12, A0A0P0XM64, A0A0P0XNQ1, A0A0P0XUA5, A0A0P0Y2R9, A0A0P0Y7N4, A0A0P0Y813, A3A558_ORYSJ, B7E4J4_ORYSJ, B7F9F7_ORYSJ, Q0DFB4_ORYSJ, Q0DL77_ORYSJ, Q0DVJ4_ORYSJ, Q0J1J8_ORYSJ, Q10G23_ORYSJ, Q5QM20_ORYSJ, Q5Z4Y2_ORYSJ, Q67UZ4_ORYSJ, Q67VZ1_ORYSJ, Q69K56_ORYSJ, Q6ER42_ORYSJ, Q6H450_ORYSJ, Q6K3E6_ORYSJ, Q6K8F2_ORYSJ, FH7, Q6L4C5_ORYSJ, Q6Z6A7_ORYSJ, FH6, Q6ZD18_ORYSJ, Q75M69_ORYSJ, FH3, Q7XM02_ORYSJ, Q84MQ2_ORYSJ, Q84Q48_ORYSJ, Q84YQ4_ORYSJ, Q84YQ5_ORYSJ, FH5, Q9ARZ1_ORYSJ, Q9LDX7_ORYSJ
Mixed, incl. Calcium-dependent phospholipid binding, and Cortical actin cytoskeleton: A0A0N7KQP0, A0A0P0UZ54, A0A0P0V2T6, A0A0P0V345, A0A0P0VH42, A0A0P0VTW5, A0A0P0VZN8, A0A0P0W2C4, A0A0P0W459, A0A0P0W4Q8, A0A0P0W838, A0A0P0W864, A0A0P0WHK1, A0A0P0X2Q6, A0A0P0X8U3, A0A0P0X9P6, A0A0P0XGC7, A0A0P0XLN1, A0A0P0XM12, A0A0P0XNQ1, A0A0P0Y7N4, A0A0P0Y813, A3A558_ORYSJ, B7E4J4_ORYSJ, B7F9F7_ORYSJ, Q0DFB4_ORYSJ, Q0DL77_ORYSJ, Q0DVJ4_ORYSJ, Q0J1J8_ORYSJ, Q10G23_ORYSJ, Q5QM20_ORYSJ, Q5Z4Y2_ORYSJ, Q67UZ4_ORYSJ, Q67VZ1_ORYSJ, Q69K56_ORYSJ, Q6ER42_ORYSJ, Q6H450_ORYSJ, Q6K3E6_ORYSJ, Q6K8F2_ORYSJ, FH7, Q6L4C5_ORYSJ, Q6Z6A7_ORYSJ, FH6, Q6ZD18_ORYSJ, Q75M69_ORYSJ, FH3, Q84MQ2_ORYSJ, Q84Q48_ORYSJ, Q84YQ4_ORYSJ, Q84YQ5_ORYSJ, FH5, Q9ARZ1_ORYSJ, Q9LDX7_ORYSJ
Mixed, incl. Calcium-dependent phospholipid binding, and Cortical actin cytoskeleton: A0A0N7KQP0, A0A0P0UZ54, A0A0P0V2T6, A0A0P0V345, A0A0P0VTW5, A0A0P0VZN8, A0A0P0W2C4, A0A0P0W459, A0A0P0W4Q8, A0A0P0W838, A0A0P0W864, A0A0P0WHK1, A0A0P0X2Q6, A0A0P0X8U3, A0A0P0X9P6, A0A0P0XM12, A0A0P0XNQ1, A0A0P0Y7N4, A0A0P0Y813, A3A558_ORYSJ, B7E4J4_ORYSJ, B7F9F7_ORYSJ, Q0DFB4_ORYSJ, Q0DL77_ORYSJ, Q0J1J8_ORYSJ, Q10G23_ORYSJ, Q5Z4Y2_ORYSJ, Q67UZ4_ORYSJ, Q67VZ1_ORYSJ, Q69K56_ORYSJ, Q6ER42_ORYSJ, Q6H450_ORYSJ, Q6K3E6_ORYSJ, Q6K8F2_ORYSJ, FH7, Q6L4C5_ORYSJ, Q6Z6A7_ORYSJ, FH6, Q6ZD18_ORYSJ, Q75M69_ORYSJ, FH3, Q84MQ2_ORYSJ, Q84Q48_ORYSJ, Q84YQ4_ORYSJ, Q84YQ5_ORYSJ, FH5, Q9ARZ1_ORYSJ, Q9LDX7_ORYSJ
Mixed, incl. Calcium-dependent phospholipid binding, and Cortical actin cytoskeleton: A0A0N7KQP0, A0A0P0UZ54, A0A0P0V345, A0A0P0VTW5, A0A0P0VZN8, A0A0P0W2C4, A0A0P0W459, A0A0P0W838, A0A0P0W864, A0A0P0WHK1, A0A0P0X2Q6, A0A0P0X8U3, A0A0P0X9P6, A0A0P0XM12, A0A0P0XNQ1, A0A0P0Y7N4, B7E4J4_ORYSJ, B7F9F7_ORYSJ, Q0DFB4_ORYSJ, Q0DL77_ORYSJ, Q0J1J8_ORYSJ, Q5Z4Y2_ORYSJ, Q67UZ4_ORYSJ, Q67VZ1_ORYSJ, Q6ER42_ORYSJ, Q6H450_ORYSJ, Q6K3E6_ORYSJ, Q6K8F2_ORYSJ, FH7, Q6L4C5_ORYSJ, Q6Z6A7_ORYSJ, FH6, Q6ZD18_ORYSJ, Q75M69_ORYSJ, FH3, Q84MQ2_ORYSJ, Q84Q48_ORYSJ, Q84YQ4_ORYSJ, Q84YQ5_ORYSJ, FH5, Q9ARZ1_ORYSJ, Q9LDX7_ORYSJ
Mixed, incl. Calcium-dependent phospholipid binding, and Cortical actin cytoskeleton: A0A0N7KQP0, A0A0P0UZ54, A0A0P0V345, A0A0P0VZN8, A0A0P0W2C4, A0A0P0W864, A0A0P0WHK1, A0A0P0X2Q6, A0A0P0X9P6, A0A0P0XM12, A0A0P0XNQ1, A0A0P0Y7N4, B7E4J4_ORYSJ, B7F9F7_ORYSJ, Q0DFB4_ORYSJ, Q0DL77_ORYSJ, Q0J1J8_ORYSJ, Q5Z4Y2_ORYSJ, Q67UZ4_ORYSJ, Q67VZ1_ORYSJ, Q6H450_ORYSJ, Q6K3E6_ORYSJ, Q6K8F2_ORYSJ, Q6L4C5_ORYSJ, Q6Z6A7_ORYSJ, FH6, Q6ZD18_ORYSJ, Q75M69_ORYSJ, FH3, Q84MQ2_ORYSJ, Q84Q48_ORYSJ, Q84YQ4_ORYSJ, Q84YQ5_ORYSJ, FH5, Q9ARZ1_ORYSJ, Q9LDX7_ORYSJ
Mixed, incl. Calcium-dependent phospholipid binding, and Sigma intracellular receptor 2: A0A0N7KQP0, A0A0P0UZ54, A0A0P0V345, A0A0P0W2C4, A0A0P0WHK1, A0A0P0X9P6, A0A0P0XM12, A0A0P0XNQ1, A0A0P0Y7N4, B7E4J4_ORYSJ, B7F9F7_ORYSJ, Q0DFB4_ORYSJ, Q0DL77_ORYSJ, Q0J1J8_ORYSJ, Q67UZ4_ORYSJ, Q67VZ1_ORYSJ, Q6H450_ORYSJ, Q6K3E6_ORYSJ, Q6K8F2_ORYSJ, Q6L4C5_ORYSJ, Q6Z6A7_ORYSJ, FH6, Q6ZD18_ORYSJ, FH3, Q84MQ2_ORYSJ, Q84Q48_ORYSJ, Q84YQ4_ORYSJ, Q84YQ5_ORYSJ, Q9ARZ1_ORYSJ, Q9LDX7_ORYSJ
Mixed, incl. Calcium-dependent phospholipid binding, and Sigma intracellular receptor 2: A0A0N7KQP0, A0A0P0UZ54, A0A0P0V345, A0A0P0W2C4, A0A0P0WHK1, A0A0P0X9P6, A0A0P0XM12, A0A0P0XNQ1, B7E4J4_ORYSJ, B7F9F7_ORYSJ, Q0DFB4_ORYSJ, Q0DL77_ORYSJ, Q0J1J8_ORYSJ, Q67UZ4_ORYSJ, Q67VZ1_ORYSJ, Q6H450_ORYSJ, Q6K3E6_ORYSJ, Q6Z6A7_ORYSJ, Q6ZD18_ORYSJ, Q84MQ2_ORYSJ, Q84Q48_ORYSJ, Q84YQ4_ORYSJ, Q84YQ5_ORYSJ, Q9LDX7_ORYSJ
Mixed, incl. Annexin, and SOUL haem-binding protein: A0A0N7KQP0, A0A0P0V345, A0A0P0W2C4, A0A0P0X9P6, A0A0P0XM12, A0A0P0XNQ1, B7E4J4_ORYSJ, Q0DFB4_ORYSJ, Q0J1J8_ORYSJ, Q67UZ4_ORYSJ, Q67VZ1_ORYSJ, Q6K3E6_ORYSJ, Q6Z6A7_ORYSJ, Q84MQ2_ORYSJ, Q84Q48_ORYSJ, Q9LDX7_ORYSJ
Annexin, and SOUL haem-binding protein: A0A0P0X9P6, A0A0P0XNQ1, B7E4J4_ORYSJ, Q0DFB4_ORYSJ, Q6Z6A7_ORYSJ, Q9LDX7_ORYSJ
Annexin repeat, and Plasma membrane fusion: A0A0N7KQP0, A0A0P0V345, A0A0P0XM12, Q6K3E6_ORYSJ, Q84MQ2_ORYSJ, Q84Q48_ORYSJ
Sigma intracellular receptor 2, and Calcium-dependent phospholipid binding: A0A0P0UZ54, A0A0P0WHK1, B7F9F7_ORYSJ, Q0DL77_ORYSJ, Q6H450_ORYSJ, Q6ZD18_ORYSJ, Q84YQ4_ORYSJ, Q84YQ5_ORYSJ
Mixed, incl. C2 domain of PTEN tumour-suppressor protein, and Annexin: A0A0P0Y7N4, Q6K8F2_ORYSJ, Q6L4C5_ORYSJ, FH6, FH3, Q9ARZ1_ORYSJ
Lignin metabolic process, and Peroxidases heam-ligand binding site: A0A0N7KL82, A0A0N7KP04, A0A0P0UYV2, A0A0P0V5D2, A0A0P0VGV3, A0A0P0VV33, A0A0P0W7B2, A0A0P0WD92, A0A0P0X615, A0A0P0X6R2, A0A0P0XBF3, A0A0P0Y801, OsF5HL, C7IZT8_ORYSJ, PRX74, Q0DB86_ORYSJ, CAD5, Q109F2_ORYSJ, CAD4, CAD3, prx135, prx132, prx130, prx39, Q5Z7I5_ORYSJ, Q6EP33_ORYSJ, Q6ERR4_ORYSJ, Q6K3G8_ORYSJ, prx122, prx118, Q6Z473_ORYSJ, Q6Z478_ORYSJ, Q6Z481_ORYSJ, Q6Z4B7_ORYSJ, Q6Z4C0_ORYSJ, 4CL5, Q6ZCC2_ORYSJ, COMT, CAD2, Q7F721_ORYSJ, prx126, prx125, prx115, prx57, prx60, Q7XUL1_ORYSJ, CAD6, METL_ORYSJ, Q84PV5_ORYSJ, Q84PV7_ORYSJ, Q8GS49_ORYSJ, OsF5HL2, prx98, CAD1, prx22, Q94JC6_ORYSJ, prx3, ALDH1a
Mixed, incl. Lignin biosynthetic process, and Oxygen oxidoreductase covalent FAD-binding site: A0A0N7KL82, A0A0N7KP04, A0A0P0UYV2, A0A0P0V5D2, A0A0P0VGV3, A0A0P0VV33, A0A0P0W7B2, A0A0P0WD92, A0A0P0Y801, OsF5HL, C7IZT8_ORYSJ, Q0DB86_ORYSJ, CAD5, Q109F2_ORYSJ, CAD4, CAD3, prx132, prx130, prx39, Q5Z7I5_ORYSJ, Q6EP33_ORYSJ, Q6ERR4_ORYSJ, Q6K3G8_ORYSJ, prx122, prx118, Q6Z473_ORYSJ, Q6Z478_ORYSJ, Q6Z481_ORYSJ, Q6Z4B7_ORYSJ, Q6Z4C0_ORYSJ, 4CL5, Q6ZCC2_ORYSJ, COMT, CAD2, Q7F721_ORYSJ, prx126, prx115, prx57, prx60, Q7XUL1_ORYSJ, CAD6, METL_ORYSJ, Q84PV5_ORYSJ, Q84PV7_ORYSJ, Q8GS49_ORYSJ, OsF5HL2, prx98, CAD1, prx22, Q94JC6_ORYSJ, prx3, ALDH1a
Mixed, incl. Lignin biosynthetic process, and Oxygen oxidoreductase covalent FAD-binding site: A0A0P0UYV2, A0A0P0V5D2, A0A0P0VGV3, A0A0P0VV33, A0A0P0W7B2, A0A0P0WD92, A0A0P0Y801, OsF5HL, Q0DB86_ORYSJ, CAD5, Q109F2_ORYSJ, CAD4, CAD3, prx132, prx39, Q5Z7I5_ORYSJ, Q6EP33_ORYSJ, Q6ERR4_ORYSJ, Q6K3G8_ORYSJ, prx122, prx118, Q6Z473_ORYSJ, Q6Z478_ORYSJ, Q6Z481_ORYSJ, Q6Z4B7_ORYSJ, Q6Z4C0_ORYSJ, 4CL5, Q6ZCC2_ORYSJ, COMT, CAD2, Q7F721_ORYSJ, prx126, prx57, prx60, Q7XUL1_ORYSJ, CAD6, METL_ORYSJ, Q84PV5_ORYSJ, Q84PV7_ORYSJ, OsF5HL2, prx98, CAD1, prx22, Q94JC6_ORYSJ, prx3, ALDH1a
Mixed, incl. Lignin biosynthetic process, and Berberine/berberine-like: A0A0P0UYV2, A0A0P0VGV3, A0A0P0VV33, A0A0P0W7B2, A0A0P0WD92, A0A0P0Y801, OsF5HL, Q0DB86_ORYSJ, Q109F2_ORYSJ, CAD4, CAD3, prx132, prx39, Q5Z7I5_ORYSJ, Q6EP33_ORYSJ, Q6ERR4_ORYSJ, Q6K3G8_ORYSJ, prx122, prx118, Q6Z473_ORYSJ, Q6Z478_ORYSJ, Q6Z481_ORYSJ, Q6Z4B7_ORYSJ, Q6Z4C0_ORYSJ, 4CL5, Q6ZCC2_ORYSJ, COMT, CAD2, Q7F721_ORYSJ, Q7XUL1_ORYSJ, CAD6, METL_ORYSJ, Q84PV5_ORYSJ, Q84PV7_ORYSJ, OsF5HL2, prx98, CAD1, prx22, Q94JC6_ORYSJ, prx3, ALDH1a
Mixed, incl. Lignin biosynthetic process, and Berberine/berberine-like: A0A0P0VGV3, A0A0P0VV33, A0A0P0W7B2, A0A0P0WD92, A0A0P0Y801, OsF5HL, Q0DB86_ORYSJ, Q109F2_ORYSJ, CAD4, CAD3, prx132, prx39, Q5Z7I5_ORYSJ, Q6EP33_ORYSJ, Q6ERR4_ORYSJ, Q6K3G8_ORYSJ, prx122, Q6Z481_ORYSJ, Q6Z4C0_ORYSJ, 4CL5, Q6ZCC2_ORYSJ, COMT, CAD2, Q7F721_ORYSJ, Q7XUL1_ORYSJ, CAD6, METL_ORYSJ, Q84PV5_ORYSJ, Q84PV7_ORYSJ, OsF5HL2, prx98, CAD1, prx22, Q94JC6_ORYSJ, ALDH1a
Lignin biosynthetic process, and Aldehyde dehydrogenase family: A0A0P0VGV3, A0A0P0W7B2, A0A0P0Y801, OsF5HL, Q0DB86_ORYSJ, Q109F2_ORYSJ, CAD4, CAD3, prx132, prx39, Q6ERR4_ORYSJ, Q6K3G8_ORYSJ, prx122, 4CL5, COMT, CAD2, Q7F721_ORYSJ, Q7XUL1_ORYSJ, METL_ORYSJ, Q84PV5_ORYSJ, OsF5HL2, prx98, CAD1, Q94JC6_ORYSJ, ALDH1a
Mixed, incl. Caffeate O-methyltransferase activity, and Oxygen oxidoreductase covalent FAD-binding site: A0A0P0W7B2, A0A0P0Y801, OsF5HL, prx132, prx39, COMT, Q7XUL1_ORYSJ, METL_ORYSJ, Q84PV5_ORYSJ, OsF5HL2, prx98
Mixed, incl. Caffeate O-methyltransferase activity, and Oxygen oxidoreductase covalent FAD-binding site: A0A0P0W7B2, A0A0P0Y801, Q7XUL1_ORYSJ, Q84PV5_ORYSJ, OsF5HL2, prx98
